Nucleotide interconversion in Bacteroides coprocola M16 DSM 17136
Subsystem of AGORA2 Bacteroides coprocola M16 DSM 17136, a genome-scale metabolic model of Bacteroides coprocola M16 DSM 17136, version 2.01. It holds 63 reactions and 35 genes.

- 2,3-cyclic UMP(1-) + H2O -> 3-UMP(2-) + H+ in the cytosol. 2,3-Cyclic UMP 3-nucleotidohydrolase (EC 3.1.4.16), encoded by 470145.6.peg.1599 or 470145.6.peg.3439.
- 2,3-Cyclic CMP + H2O -> 3-cmp + H+ in the cytosol. 2,3-Cyclic CMP 3-nucleotidohydrolase (EC 3.1.4.16), encoded by 470145.6.peg.1599 or 470145.6.peg.3439.
- 2,3-Cyclic AMP + H2O -> 3-AMP(2-) + H+ in the cytosol. 2,3-Cyclic AMP 3-nucleotidohydrolase (EC 3.1.4.16), encoded by 470145.6.peg.1599 or 470145.6.peg.3439.
- 2,3-Cyclic GMP + H2O -> 3-GMP + H+ in the cytosol. 2,3-Cyclic GMP 3-nucleotidohydrolase (EC 3.1.4.16), encoded by 470145.6.peg.1599 or 470145.6.peg.3439.
- AMP + ATP <-> 2 ADP in the cytosol. Adenylate Kinase (EC 2.7.4.3), encoded by 470145.6.3244_17.peg or 470145.6.3245_17.peg.
- AMP + GTP <-> ADP + GDP in the cytosol. Adentylate Kinase (GTP) (EC 2.7.4.10, 2.7.4.4), encoded by 470145.6.3244_17.peg or 470145.6.3245_17.peg.
- ADPribose + H2O -> AMP + 2 H+ + alpha-D-Ribose 5-phosphate in the cytosol. ADPribose Diphosphatase (EC 3.6.1.13), encoded by 470145.6.peg.1630.
- Adenylylselenate + ATP -> 3-Phosphoadenylylselenate + ADP + H+ in the cytosol. Adenylyl-Selenate Kinase (EC 2.7.1.25), encoded by 470145.6.peg.3715.
- L-aspartate + GTP + IMP -> N6-(1,2-Dicarboxyethyl)-AMP + GDP + 2 H+ + phosphate in the cytosol. Adenylosuccinate Synthase (EC 6.3.4.4), encoded by 470145.6.971.peg.
- AMP + H2O -> Adenine + alpha-D-Ribose 5-phosphate in the cytosol. AMP nucleosidase (EC 3.2.2.4), encoded by 470145.6.peg.2518.
- Adenosine + phosphate <-> Adenine + alpha-D-Ribose 1-phosphate in the cytosol. Purine-Nucleoside Phosphorylase (Adenosine) (EC 2.4.2.1), encoded by 470145.6.peg.154 or 470145.6.peg.1662.
- phosphate + xanthosine <-> alpha-D-Ribose 1-phosphate + Xanthine in the cytosol. Purine-Nucleoside Phosphorylase (Xanthosine) (EC 2.4.2.-, 2.4.2.1), encoded by 470145.6.peg.154 or 470145.6.peg.1662.
- H2O + adenosine 3,5-bismonophosphate(4-) -> AMP + phosphate in the cytosol. 3, 5-Bisphosphate Nucleotidase (EC 3.1.3.7, 3.1.3.97), encoded by 470145.6.peg.3717.
- ATP + Cytidine -> ADP + CMP + H+ in the cytosol. ATPcytidine 5-Phosphotransferase (EC 2.7.1.213, 2.7.1.48), encoded by 470145.6.peg.1445 or 470145.6.peg.2852.
- Cytidine + GTP -> CMP + GDP + H+ in the cytosol. cytidine kinase (GTP) (EC 2.7.1.213, 2.7.1.48), encoded by 470145.6.peg.1445 or 470145.6.peg.2852.
- ATP + CMP <-> ADP + CDP in the cytosol. Cytidylate Kinase (CMP) (EC 2.7.4.14, 2.7.4.25), encoded by 470145.6.peg.2728 or 470145.6.peg.2746.
- AMP + CTP <-> ADP + CDP in the cytosol. adenylate kinase (CTP), encoded by 470145.6.3244_17.peg or 470145.6.3245_17.peg.
- ATP + CDP <-> ADP + CTP in the cytosol. Nucleoside-Diphosphate Kinase (ATP:CDP) (EC 2.7.4.6), encoded by 470145.6.peg.3802.
- CTP + Reduced thioredoxin -> dCTP + H2O + Oxidized thioredoxin in the cytosol. ribonucleoside-triphosphate reductase (CTP) (EC 1.17.4.2), encoded by 470145.6.peg.725.
- AMP + dCTP <-> ADP + dCDP in the cytosol. adenylate kinase (dCTP), encoded by 470145.6.3244_17.peg or 470145.6.3245_17.peg.
- ATP + dCMP <-> ADP + dCDP in the cytosol. Cytidylate Kinase (dCMP) (EC 2.7.4.13, 2.7.4.14, 2.7.4.25), encoded by 470145.6.peg.2728 or 470145.6.peg.2746.
- ATP + dCDP <-> ADP + dCTP in the cytosol. Nucleoside-Diphosphate Kinase (ATP:dCDP) (EC 2.7.4.6), encoded by 470145.6.peg.3802.
- ATP + dGMP <-> ADP + dGDP in the cytosol. Deoxyguanylate Kinase (dGMP:ATP) (EC 2.7.4.12, 2.7.4.13, 2.7.4.8), encoded by 470145.6.peg.3333.
- AMP + dGTP <-> ADP + dGDP in the cytosol. adenylate kinase (dGTP), encoded by 470145.6.3244_17.peg or 470145.6.3245_17.peg.
- ATP + dGDP <-> ADP + dGTP in the cytosol. Nucleoside-Diphosphate Kinase (ATP:dGDP) (EC 2.7.4.6), encoded by 470145.6.peg.3802.
- dGTP + H2O -> Deoxyguanosine + triphosphate(5-) in the cytosol. Nucleoside triphosphate tripolyhydrolase (EC 3.1.5.1), encoded by 470145.6.peg.2648.
- AMP + triphosphate(5-) <-> ADP + Diphosphate in the cytosol. adenylate kinase (Inorganic triphosphate) (EC 2.7.4.3), encoded by 470145.6.peg.3244 and 470145.6.peg.3245.
- ATP + Deoxyuridine -> ADP + dUMP + H+ in the cytosol. Deoxyuridine Kinase (ATP:Deoxyuridine) (EC 2.7.1.145, 2.7.1.21), encoded by 470145.6.peg.3118.
- dUMP + 5,10-Methylenetetrahydrofolate -> 7,8-Dihydrofolate + dTMP in the cytosol. Thymidylate Synthase (EC 2.1.1.45), encoded by 470145.6.900_20.peg.
- ATP + dTMP -> ADP + dTDP in the cytosol. DTMP Kinase (EC 2.7.4.12, 2.7.4.13, 2.7.4.9), no gene assigned.
- AMP + dTTP <-> ADP + dTDP in the cytosol. adenylate kinase (dTTP), encoded by 470145.6.3244_17.peg or 470145.6.3245_17.peg.
- ATP + dTDP <-> ADP + dTTP in the cytosol. Nucleoside-Diphosphate Kinase (ATP:dTDP) (EC 2.7.4.6), encoded by 470145.6.peg.3802.
- ATP + dUMP <-> ADP + dUDP in the cytosol. ATP:dUMP Phosphotransferase (EC 3.2.1.18), encoded by 470145.6.peg.3404.
- AMP + dUTP <-> ADP + dUDP in the cytosol. adenylate kinase (dUTP), encoded by 470145.6.3244_17.peg or 470145.6.3245_17.peg.
- ATP + dUDP <-> ADP + dUTP in the cytosol. Nucleoside-Diphosphate Kinase (ATP:dUDP) (EC 2.7.4.6), encoded by 470145.6.peg.3802.
- Deoxyuridine + phosphate <-> 2-Deoxy-D-ribose 1-phosphate + uracil in the cytosol. Deoxyuridine Phosphorylase (EC 2.4.2.1, 2.4.2.2, 2.4.2.3, 2.4.2.4), encoded by 470145.6.peg.154 or 470145.6.peg.1662.
- H2O + IMP + NAD+ -> H+ + NADH + Xanthosine 5-phosphate in the cytosol. IMP Dehydrogenase (EC 1.1.1.205), encoded by 470145.6.1823_19.peg or 470145.6.336_19.peg.
- ATP + L-glutamine + H2O + Xanthosine 5-phosphate -> AMP + L-glutamate + GMP + 2 H+ + Diphosphate in the cytosol. GMP Synthase (EC 6.3.5.2), encoded by 470145.6.2711_17.peg.
- ATP + GMP <-> ADP + GDP in the cytosol. Guanylate Kinase (GMP:ATP) (EC 2.7.4.8), encoded by 470145.6.peg.3333.
- dATP + GMP <-> dADP + GDP in the cytosol. guanylate kinase (GMPdATP) (EC 2.7.4.8), encoded by 470145.6.peg.3333.
- AMP + dATP <-> ADP + dADP in the cytosol. adenylate kinase (dATP), encoded by 470145.6.3244_17.peg or 470145.6.3245_17.peg.
- ATP + dADP <-> ADP + dATP in the cytosol. Nucleoside-Diphosphate Kinase (ATP:dADP) (EC 2.7.4.6), encoded by 470145.6.peg.3802.
- ATP + dAMP(2-) <-> ADP + dADP in the cytosol. ATP:AMP Phosphotransferase Ec:2.7.4.11, encoded by 470145.6.peg.3244 and 470145.6.peg.3245.
- GMP + H2O -> Guanosine + phosphate in the cytosol. 5-Nucleotidase (GMP) (EC 3.1.3.5), encoded by 470145.6.peg.1599 or (470145.6.peg.47 and 470145.6.peg.48).
- H2O + Xanthosine 5-phosphate -> phosphate + xanthosine in the cytosol. 5-Nucleotidase (XMP) (EC 3.1.3.5), encoded by 470145.6.peg.1599 or (470145.6.peg.47 and 470145.6.peg.48).
- ATP + GDP <-> ADP + GTP in the cytosol. Nucleoside-Diphosphate Kinase (ATP:GDP) (EC 2.7.4.6), encoded by 470145.6.peg.3802.
- ATP + UDP <-> ADP + UTP in the cytosol. Nucleoside-Diphosphate Kinase (ATP:UDP) (EC 2.7.4.6), encoded by 470145.6.3802_16.peg.
- ATP + Ammonium + UTP -> ADP + CTP + 2 H+ + phosphate in the cytosol. CTP Synthase (NH3) (EC 6.3.4.2), encoded by 470145.6.peg.2548.
- Cytidine + UTP -> CMP + H+ + UDP in the cytosol. UTPcytidine 5-phosphotransferase (EC 2.7.1.48), encoded by 470145.6.peg.1445 or 470145.6.peg.2852.
- Reduced thioredoxin + UTP -> dUTP + H2O + Oxidized thioredoxin in the cytosol. ribonucleoside-triphosphate reductase (UTP) (EC 1.17.4.2), encoded by 470145.6.peg.725.
- AMP + UTP <-> ADP + UDP in the cytosol. Uridine triphosphate:AMP phosphotransferase (EC 2.7.4.10), encoded by 470145.6.3244_17.peg or 470145.6.3245_17.peg.
- dAMP(2-) + H2O -> 2-deoxyadenosine + phosphate in the cytosol. 5-Nucleotidase (dAMP) (EC 3.1.3.5, 3.1.3.89), encoded by 470145.6.peg.1599 or (470145.6.peg.47 and 470145.6.peg.48).
- AMP + H2O -> Adenosine + phosphate in the cytosol. 5-Nucleotidase (AMP) (EC 3.1.3.5), encoded by 470145.6.peg.1599 or (470145.6.peg.47 and 470145.6.peg.48).
- dGMP + H2O -> Deoxyguanosine + phosphate in the cytosol. 5-Nucleotidase (dGMP) (EC 3.1.3.5, 3.1.3.89), encoded by 470145.6.peg.1599 or (470145.6.peg.47 and 470145.6.peg.48).
- H2O + Guanosine 3,5-bis(diphosphate) -> GDP + Diphosphate in the cytosol. guanosine-3,5-bis(diphosphate) 3-diphosphatase (EC 3.1.7.2), encoded by 470145.6.peg.3513.
- ATP + Reduced thioredoxin -> dATP + H2O + Oxidized thioredoxin in the cytosol. ribonucleoside-triphosphate reductase (ATP) (EC 1.17.4.2), encoded by 470145.6.peg.725.
- GTP + Reduced thioredoxin -> dGTP + H2O + Oxidized thioredoxin in the cytosol. ribonucleoside-triphosphate reductase (GTP) (EC 1.17.4.2), encoded by 470145.6.peg.725.
- ATP + H+ + sulfate -> 5-adenylyl sulfate(2-) + Diphosphate in the cytosol. Sulfate Adenylyltransferase (EC 2.7.7.4), encoded by 470145.6.3713_9.peg or 470145.6.3714_10.peg.
- 5-adenylyl sulfate(2-) + ATP -> ADP + H+ + Phosphoadenosine phosphosulfate in the cytosol. Adenylyl-Sulfate Kinase (EC 2.7.1.25), encoded by 470145.6.3715.peg.
- ATP + Thymidine -> ADP + dTMP + H+ in the cytosol. Thymidine Kinase (ATP:Thymidine) (EC 2.7.1.145, 2.7.1.21), encoded by 470145.6.peg.3118.
- ATP + UMP <-> ADP + UDP in the cytosol. UMP Kinase (EC 2.7.4.14, 2.7.4.22, 2.7.4.4), encoded by 470145.6.peg.3404.
- Cytidine + ITP(3-) -> CMP + H+ + IDP(3-) in the cytosol. ITPcytidine 5-phosphotransferase (EC 2.7.4.14), encoded by 470145.6.peg.2728 or 470145.6.peg.2746.
- ATP + IDP(3-) <-> ADP + ITP(3-) in the cytosol. Nucleoside-Diphosphate Kinase (ATP:IDP) (EC 2.7.4.6), encoded by 470145.6.peg.3802.

Genes: 470145.6.peg.1599, 470145.6.peg.3439, 470145.6.3244_17.peg, 470145.6.3245_17.peg, 470145.6.peg.3244, 470145.6.peg.3245, 470145.6.peg.1630, 470145.6.peg.3715, 470145.6.3715.peg, 470145.6.971.peg, 470145.6.peg.2518, 470145.6.peg.3717, 470145.6.peg.2548, 470145.6.peg.1445, 470145.6.peg.2852, 470145.6.peg.2728, 470145.6.peg.2746, 470145.6.peg.3333, 470145.6.peg.3118, 470145.6.peg.154, 470145.6.peg.1662, 470145.6.2711_17.peg, 470145.6.1823_19.peg, 470145.6.336_19.peg, 470145.6.peg.3802, 470145.6.3802_16.peg, 470145.6.peg.47, 470145.6.peg.48, 470145.6.peg.2648, 470145.6.peg.3513, 470145.6.peg.725, 470145.6.3713_9.peg, 470145.6.3714_10.peg, 470145.6.900_20.peg, 470145.6.peg.3404